Cellular respiration > tricarboxylic acid cycle > isocitrate dehydrogenase heterodimer
Salvia bowleyana, MapMan bin assignment (PLAZA 5.0)

Identifier: 2.3.3
Parent bin: Cellular respiration > tricarboxylic acid cycle
Child terms with annotated genes: Cellular respiration > tricarboxylic acid cycle > isocitrate dehydrogenase heterodimer > catalytic component (2); Cellular respiration > tricarboxylic acid cycle > isocitrate dehydrogenase heterodimer > regulatory component (1)

Cellular respiration > tricarboxylic acid cycle > isocitrate dehydrogenase heterodimer > catalytic component (2):
- SalBow5G4236
- SalBow5G2939

Cellular respiration > tricarboxylic acid cycle > isocitrate dehydrogenase heterodimer > regulatory component (1):
SalBow1G5148
